UTP and CTP dephosphorylation I

Organism: Zea mays
Source: CornCyc table of 20230103 (computationally predicted pathway/genome database)

Identifier: PWY-7185
Synonyms: pyrimidine nucleotides dephosphorylation
Pathway class: UTP and CTP Dephosphorylation
Linked pathways: UTP -> superpathway of pyrimidine ribonucleotides de novo biosynthesis
Evidence in the reference record: computational

Summary (from the reference record of this pathway):
General Background The de novo pathway of pyrimidine nucleotide synthesis produces only the uridine ribonucleotide UMP. All other ribo- and deoxyribonucleotides have to be derived from that nucleotide. Neither UMP nor UDP can be directly converted to CMP or CDP, respectively. The only uridine-based nucleotide that can be converted to a cytidine-based nucleotide is the triphosphate form UTP. Thus the conversion of uridine-based nucleotides to cytidine-based nucleotides involves the phosphorylation of the de novo-synthesized UMP to UTP and its conversion to CTP (see UTP and CTP de novo biosynthesis). Since the mono- and diphosphate forms are essential for protein and lipid glycosylation reactions (for example, in compounds such as CDP-glycerol and CMP-3-deoxy-β-D-manno-octulosonate), nucleotide triphosphates need to be dephosphorylated to the mono- and diphosphate forms. There are many enzymes that catalyze phosphorylation, dephosphorylation, and amination of pyrimidine nucleotides, and these enzymes are often restricted to specific taxonomic groups. Thus, several pathway variants exist in MetaCyc to describe these transformations. About This Pathway This pathway is predicted to occur only in eukaryotes and thermophilic bacteria and archaea, since one of its key enzymes, EC 3.6.1.15, nucleoside-triphosphatase, is not present in mesophilic bacteria (note that in this pathway display, the reactions of this enzyme are actually labeled as [EC 3.6.1.5]). This enzyme removes the terminal phosphate group from nucleoside triphosphates, generating the corresponding diphophates. Even though the enzymes EC 6.3.4.2, CTP synthase (glutamine hydrolysing), CTP synthase, and EC 3.1.3.5, 5′-nucleotidase, 5′-nucleotidase, have not been studied in plants at this time, they are predicted to function in them [PMID 16669783].

Reaction steps:
1. ATP + UTP + L-glutamine + H2O => 2 H+ + ADP + phosphate + CTP + L-glutamate (EC 6.3.4.2; CTPSYN-RXN)
   enzyme: CTP synthetase, encoded by Zm00001eb137100, Zm00001eb158100, Zm00001eb162140, Zm00001eb296480, Zm00001eb344260, Zm00001eb358270, Zm00001eb359410
2. H2O + CTP => H+ + phosphate + CDP (EC 3.6.1.15; RXN-12195)
   enzyme: nucleoside-triphosphate phosphatase, encoded by Zm00001eb392190, Zm00001eb041370, Zm00001eb018380, Zm00001eb002450
3. CDP + H2O => phosphate + CMP + H+ (EC 3.6.1.6; RXN-12198)
   no enzyme is linked to this step in the database
4. CMP + H2O => cytidine + phosphate (EC 3.1.3.91, 3.1.3.5; RXN-14026)
   enzyme: 7-methylguanosine nucleotidase, encoded by Zm00001eb413500, Zm00001eb361250, Zm00001eb333800, Zm00001eb313430, Zm00001eb302930, Zm00001eb155170, Zm00001eb059100
   enzyme: CMP phosphatase, encoded by Zm00001eb218510
5. H2O + UTP => H+ + phosphate + UDP (EC 3.6.1.15; RXN-12196)
   no enzyme is linked to this step in the database
6. UDP + H2O => phosphate + UMP + H+ (EC 3.6.1.6; RXN-12197)
   no enzyme is linked to this step in the database
7. UMP + H2O => uridine + phosphate (EC 3.1.3.5; RXN-14025)
   enzyme: 5'-nucleotidase, encoded by Zm00001eb413500, Zm00001eb361250, Zm00001eb333800, Zm00001eb313430, Zm00001eb302930, Zm00001eb218510, Zm00001eb155170, Zm00001eb059100

Genes (19): Zm00001eb137100, Zm00001eb158100, Zm00001eb162140, Zm00001eb296480, Zm00001eb344260, Zm00001eb358270, Zm00001eb359410, Zm00001eb392190, Zm00001eb041370, Zm00001eb018380, Zm00001eb002450, Zm00001eb413500, Zm00001eb361250, Zm00001eb333800, Zm00001eb313430, Zm00001eb302930, Zm00001eb218510, Zm00001eb155170, Zm00001eb059100
